EMBL GEMs Loktanella hongkongensis DSM 17492: Nucleotide Salvage Pathway
Organism: Loktanella hongkongensis DSM 17492
94 reactions and 46 genes.
The model file names no subsystems; reactions are grouped by the subsystem or pathway that their identifiers have in BiGG, VMH, KEGG or MetaCyc, so a group may be only a fragment of its pathway.

1. 2',3'-cyclic-nucleotide phosphodiesterase (UMP) (periplasm), EC 3.1.4.16
   2',3'-Cyclic UMP + H2O => 3'-UMP + H+  (periplasm)
   Genes: WP_017929484.1

2. 3'-nucleotidase (UMP) (periplasm), EC 3.1.3.6
   3'-UMP + H2O => Phosphate + Uridine  (periplasm)
   Genes: WP_017929484.1

3. 2',3'-cyclic-nucleotide phosphodiesterase (CMP) (periplasm), EC 3.1.4.16
   2',3'-Cyclic CMP + H2O => 3'-cmp + H+  (periplasm)
   Genes: WP_017929484.1

4. 3'-nucleotidase (CMP) (periplasm), EC 3.1.3.6
   3'-cmp + H2O => Cytidine + Phosphate  (periplasm)
   Genes: WP_017929484.1

5. 2',3'-cyclic-nucleotide phosphodiesterase (AMP) (periplasm), EC 3.1.4.16
   2',3'-Cyclic AMP + H2O => 3'-AMP + H+  (periplasm)
   Genes: WP_017929484.1

6. 3'-nucleotidase (AMP) (periplasm), EC 3.1.3.6
   3'-AMP + H2O => Adenosine + Phosphate  (periplasm)
   Genes: WP_017929484.1

7. 2',3'-cyclic-nucleotide phosphodiesterase (GMP) (periplasm), EC 3.1.4.16
   2',3'-Cyclic GMP + H2O => 3'-GMP + H+  (periplasm)
   Genes: WP_017929484.1

8. 3'-nucleotidase (GMP) (periplasm), EC 3.1.3.6
   3'-GMP + H2O => Guanosine + Phosphate  (periplasm)
   Genes: WP_017929484.1

9. Adenylate kinase, EC 2.7.4.3
   AMP + ATP <=> 2 ADP  (cytosol)
   Genes: WP_026147427.1

10. Adentylate kinase (GTP), EC 2.7.4.4
   AMP + GTP <=> ADP + GDP  (cytosol)
   Genes: WP_026147427.1

11. AMP nucleosidase, EC 3.2.2.4
   AMP + H2O => Adenine + Alpha-D-Ribose 5-phosphate  (cytosol)
   Genes: WP_026147380.1

12. Adenine deaminase, EC 3.5.4.2
   Adenine + H+ + H2O => Hypoxanthine + Ammonium  (cytosol)
   Genes: WP_017927688.1

13. Hypoxanthine dehydrogenase, EC 1.17.1.4
   H2O + Hypoxanthine + NAD+ => H+ + NADH + Xanthine  (cytosol)
   Genes: WP_017927015.1 or (WP_017929306.1 and WP_017929307.1)

14. Purine-nucleoside phosphorylase (Xanthosine), EC 2.4.2.1
   Phosphate + Xanthosine <=> Alpha-D-Ribose 1-phosphate + Xanthine  (cytosol)
   Genes: WP_017929253.1 or WP_017929261.1

15. Purine-nucleoside phosphorylase (Adenosine), EC 2.4.2.1
   Adenosine + Phosphate <=> Adenine + Alpha-D-Ribose 1-phosphate  (cytosol)
   Genes: WP_017929253.1 or WP_017929261.1

16. Adenine phosphoribosyltransferase, EC 2.4.2.8
   Adenine + 5-Phospho-alpha-D-ribose 1-diphosphate => AMP + Diphosphate  (cytosol)
   Genes: WP_017927258.1

17. Purine-nucleoside phosphorylase (Deoxyadenosine), EC 2.4.2.1
   Deoxyadenosine + Phosphate <=> 2-Deoxy-D-ribose 1-phosphate + Adenine  (cytosol)
   Genes: WP_017929253.1 or WP_017929261.1

18. Deoxyuridine phosphorylase, EC 2.4.2.4
   Deoxyuridine + Phosphate <=> 2-Deoxy-D-ribose 1-phosphate + Uracil  (cytosol)
   Genes: WP_017928226.1 or WP_017929261.1

19. Purine-nucleoside phosphorylase (Deoxyguanosine), EC 2.4.2.4
   Deoxyguanosine + Phosphate <=> 2-Deoxy-D-ribose 1-phosphate + Guanine  (cytosol)
   Genes: WP_017929253.1 or WP_017929261.1

20. Purine-nucleoside phosphorylase (Deoxyinosine), EC 2.4.2.4
   Deoxyinosine + Phosphate <=> 2-Deoxy-D-ribose 1-phosphate + Hypoxanthine  (cytosol)
   Genes: WP_017929253.1 or WP_017929261.1

21. Thymidine phosphorylase, EC 2.4.2.4
   Phosphate + Thymidine <=> 2-Deoxy-D-ribose 1-phosphate + Thymine  (cytosol)
   Genes: WP_017928226.1

22. Hypoxanthine phosphoribosyltransferase (Hypoxanthine), EC 2.4.2.8
   Hypoxanthine + 5-Phospho-alpha-D-ribose 1-diphosphate => IMP + Diphosphate  (cytosol)
   Genes: WP_017928396.1

23. 5'-nucleotidase (IMP), EC 3.1.3.5
   H2O + IMP => Inosine + Phosphate  (cytosol)
   Genes: WP_017927412.1 or WP_017928094.1

24. Inosine hydrolase, EC 3.2.2.8
   H2O + Inosine => Hypoxanthine + D-Ribose  (cytosol)
   Genes: WP_017929439.1

25. Purine-nucleoside phosphorylase (Inosine), EC 2.4.2.15
   Inosine + Phosphate <=> Hypoxanthine + Alpha-D-Ribose 1-phosphate  (cytosol)
   Genes: WP_017929253.1 or WP_017929261.1

26. Purine-nucleoside phosphorylase (Guanosine), EC 2.4.2.15
   Guanosine + Phosphate <=> Guanine + Alpha-D-Ribose 1-phosphate  (cytosol)
   Genes: WP_017929253.1 or WP_017929261.1

27. Guanine deaminase, EC 3.5.4.3
   Guanine + H+ + H2O => Ammonium + Xanthine  (cytosol)
   Genes: WP_026147326.1

28. Xanthine dehydrogenase, EC 1.17.1.4
   H2O + NAD+ + Xanthine => H+ + NADH + Urate  (cytosol)
   Genes: WP_017927015.1 or (WP_017929306.1 and WP_017929307.1)

29. Xanthine phosphoribosyltransferase, EC 2.4.2.8
   5-Phospho-alpha-D-ribose 1-diphosphate + Xanthine => Diphosphate + Xanthosine 5'-phosphate  (cytosol)
   Genes: WP_017928396.1

30. 5'-nucleotidase (XMP), EC 3.1.3.5
   H2O + Xanthosine 5'-phosphate => Phosphate + Xanthosine  (cytosol)
   Genes: WP_017927412.1 or WP_017928094.1 or WP_017929484.1

31. Xanthosine hydrolase, EC 3.2.2.1
   H2O + Xanthosine => D-Ribose + Xanthine  (cytosol)
   Genes: WP_017929439.1

32. Guanine phosphoribosyltransferase, EC 2.4.2.8
   Guanine + 5-Phospho-alpha-D-ribose 1-diphosphate => GMP + Diphosphate  (cytosol)
   Genes: WP_017927258.1 or WP_017928396.1

33. Guanylate kinase (GMP:ATP), EC 2.7.4.8
   ATP + GMP <=> ADP + GDP  (cytosol)
   Genes: WP_017928563.1

34. 5'-nucleotidase (GMP), EC 3.1.3.5
   GMP + H2O => Guanosine + Phosphate  (cytosol)
   Genes: WP_017927412.1 or WP_017928094.1 or WP_017929484.1

35. Uracil phosphoribosyltransferase, EC 2.4.2.9
   5-Phospho-alpha-D-ribose 1-diphosphate + Uracil => Diphosphate + UMP  (cytosol)
   Genes: WP_017928229.1

36. 5'-nucleotidase (UMP), EC 3.1.3.5
   H2O + UMP => Phosphate + Uridine  (cytosol)
   Genes: WP_017927412.1 or WP_017928094.1 or WP_017928164.1 or WP_017929484.1

37. UMP kinase, EC 2.7.4.4
   ATP + UMP <=> ADP + UDP  (cytosol)
   Genes: WP_017928695.1 or WP_017929700.1

38. ATP amine hydrolysis (spontaneous), EC 3.5.4.18
   ATP + H+ + H2O => ITP + Ammonium  (cytosol)
   Genes: none (spontaneous)

39. Adentylate kinase (ITP)
   AMP + ITP <=> ADP + IDP  (cytosol)
   Genes: WP_026147427.1

40. Nucleoside-triphosphatase (ITP), EC 3.6.1.5
   H2O + ITP => H+ + IDP + Phosphate  (cytosol)
   Genes: WP_017928873.1

41. Nucleoside triphosphate pyrophosphorylase (itp), EC 3.6.1.8
   H2O + ITP => H+ + IMP + Diphosphate  (cytosol)
   Genes: WP_017927815.1

42. Cytosine deaminase, EC 3.5.4.1
   Cytosine + H+ + H2O => Ammonium + Uracil  (cytosol)
   Genes: WP_026147299.1

43. Cytidylate kinase (CMP), EC 2.7.4.25
   ATP + CMP <=> ADP + CDP  (cytosol)
   Genes: WP_017929700.1

44. Nucleoside-diphosphate kinase (ATP:CDP), EC 2.7.4.6
   ATP + CDP <=> ADP + CTP  (cytosol)
   Genes: WP_017929379.1

45. Nucleoside-triphosphatase (CTP), EC 3.6.1.5
   CTP + H2O => CDP + H+ + Phosphate  (cytosol)
   Genes: WP_017928873.1

46. Ribonucleoside-diphosphate reductase (CDP), EC 1.17.4.1
   CDP + Reduced thioredoxin => DCDP + H2O + Oxidized thioredoxin  (cytosol)
   Genes: WP_017927792.1 or WP_017927986.1 or WP_017929315.1

47. Cytidylate kinase (dCMP), EC 2.7.4.25
   ATP + DCMP <=> ADP + DCDP  (cytosol)
   Genes: WP_017929700.1

48. Nucleoside-diphosphate kinase (ATP:dCDP), EC 2.7.4.6
   ATP + DCDP <=> ADP + DCTP  (cytosol)
   Genes: WP_017929379.1

49. Nucleoside triphosphate pyrophosphorylase (dctp), EC 3.6.1.65
   DCTP + H2O => DCMP + H+ + Diphosphate  (cytosol)
   Genes: WP_017929396.1 or WP_026147386.1

50. 5'-nucleotidase (dCMP), EC 3.1.3.89
   DCMP + H2O => Deoxycytidine + Phosphate  (cytosol)
   Genes: WP_017927412.1 or WP_017929484.1

51. Deoxycytidine deaminase, EC 3.5.4.5
   Deoxycytidine + H+ + H2O => Deoxyuridine + Ammonium  (cytosol)
   Genes: WP_017928225.1

52. Deoxyuridine kinase (ATP:Deoxyuridine), EC 2.7.1.21
   ATP + Deoxyuridine => ADP + DUMP + H+  (cytosol)
   Genes: WP_017928175.1

53. 5'-nucleotidase (dUMP), EC 3.1.3.89
   DUMP + H2O => Deoxyuridine + Phosphate  (cytosol)
   Genes: WP_017927412.1 or WP_017928164.1 or WP_017929484.1

54. Uridylate kinase (dUMP), EC 2.7.4.9
   ATP + DUMP <=> ADP + DUDP  (cytosol)
   Genes: WP_017928695.1

55. Nucleoside-diphosphate kinase (ATP:dUDP), EC 2.7.4.6
   ATP + DUDP <=> ADP + DUTP  (cytosol)
   Genes: WP_017929379.1

56. DUTP diphosphatase, EC 3.6.1.23
   DUTP + H2O => DUMP + H+ + Diphosphate  (cytosol)
   Genes: WP_017929288.1

57. Nucleoside triphosphate pyrophosphorylase (ctp), EC 3.6.1.8
   CTP + H2O => CMP + H+ + Diphosphate  (cytosol)
   Genes: WP_017929396.1 or WP_026147386.1

58. Diguanylate cyclase
   2 GTP => 2 Diphosphate + Cyclic diguanosine monophosphate  (cytosol)
   Genes: WP_017927004.1 or WP_017927039.1 or WP_017927092.1 or WP_017927323.1 or WP_017927482.1 or WP_017928716.1 or WP_017929595.1 or WP_051585567.1

59. GTP amine hydrolysis (spontaneous)
   GTP + H+ + H2O => Ammonium + XTP  (cytosol)
   Genes: none (spontaneous)

60. Nucleoside triphosphate pyrophosphorylase (xtp), EC 3.6.1.66
   H2O + XTP => H+ + Diphosphate + Xanthosine 5'-phosphate  (cytosol)
   Genes: WP_017927815.1

61. Linear diguanylate phosphodiesterase
   H2O + 5-Phosphoguanylyl(3->5)guanosine => 2 GMP + H+  (cytosol)

62. Nucleoside-diphosphate kinase (ATP:GDP), EC 2.7.4.6
   ATP + GDP <=> ADP + GTP  (cytosol)
   Genes: WP_017929379.1

63. Nucleoside-diphosphate kinase (ATP:UDP), EC 2.7.4.6
   ATP + UDP <=> ADP + UTP  (cytosol)
   Genes: WP_017929379.1

64. Nucleoside triphosphate pyrophosphorylase (utp), EC 3.6.1.8
   H2O + UTP => H+ + Diphosphate + UMP  (cytosol)
   Genes: WP_017929396.1

65. Nicotinate-nucleotide adenylyltransferase, EC 2.7.7.18
   ATP + H+ + Nicotinate D-ribonucleotide <=> Deamino-NAD+ + Diphosphate  (cytosol)
   Genes: WP_017928135.1

66. 5'-nucleotidase (CMP), EC 3.1.3.91
   CMP + H2O => Cytidine + Phosphate  (cytosol)
   Genes: WP_017927412.1 or WP_017928094.1 or WP_017929484.1

67. Cytidine deaminase, EC 3.5.4.5
   Cytidine + H+ + H2O => Ammonium + Uridine  (cytosol)
   Genes: WP_017928225.1

68. 5'-nucleotidase (AMP), EC 3.1.3.5
   AMP + H2O => Adenosine + Phosphate  (cytosol)
   Genes: WP_017927412.1 or WP_017928094.1 or WP_017929484.1

69. Adenosine deaminase, EC 3.5.4.4
   Adenosine + H+ + H2O => Inosine + Ammonium  (cytosol)
   Genes: WP_017928228.1

70. Adenosine kinase, EC 2.7.1.74
   Adenosine + ATP => ADP + AMP + H+  (cytosol)
   Genes: WP_026147427.1

71. Nucleoside-triphosphatase (GTP), EC 3.6.5.6
   GTP + H2O => GDP + H+ + Phosphate  (cytosol)
   Genes: WP_017928873.1

72. Nucleoside triphosphate pyrophosphorylase (gtp), EC 3.6.1.8
   GTP + H2O => GMP + H+ + Diphosphate  (cytosol)
   Genes: WP_017929396.1 or WP_026147386.1

73. Nucleoside triphosphate pyrophosphorylase (atp), EC 3.6.1.8
   ATP + H2O => AMP + H+ + Diphosphate  (cytosol)
   Genes: WP_017929396.1

74. Ribonucleoside-diphosphate reductase (ADP), EC 1.17.4.1
   ADP + Reduced thioredoxin => DADP + H2O + Oxidized thioredoxin  (cytosol)
   Genes: WP_017927792.1 or WP_017927986.1 or WP_017929315.1

75. Deoxyadenylate kinase, EC 2.7.4.3
   ATP + DAMP <=> ADP + DADP  (cytosol)
   Genes: WP_017927766.1 or WP_026147427.1

76. Nucleoside-diphosphate kinase (ATP:dADP), EC 2.7.4.6
   ATP + DADP <=> ADP + DATP  (cytosol)
   Genes: WP_017929379.1

77. DATP amine hydrolysis (spontaneous)
   DATP + H+ + H2O => DITP + Ammonium  (cytosol)
   Genes: none (spontaneous)

78. Nucleoside triphosphate pyrophosphorylase (ditp), EC 3.6.1.66
   DITP + H2O => DIMP + H+ + Diphosphate  (cytosol)
   Genes: WP_017927815.1

79. 5'-nucleotidase (dIMP)
   DIMP + H2O => Deoxyinosine + Phosphate  (cytosol)
   Genes: WP_017927412.1

80. Nucleoside triphosphate pyrophosphorylase (datp), EC 3.6.1.19
   DATP + H2O => DAMP + H+ + Diphosphate  (cytosol)
   Genes: WP_017929396.1

81. 5'-nucleotidase (dAMP), EC 3.1.3.89
   DAMP + H2O => Deoxyadenosine + Phosphate  (cytosol)
   Genes: WP_017927412.1 or WP_017929484.1

82. Deoxyadenosine deaminase, EC 3.5.4.4
   Deoxyadenosine + H+ + H2O => Deoxyinosine + Ammonium  (cytosol)
   Genes: WP_017928228.1

83. Ribonucleoside-diphosphate reductase (GDP), EC 1.17.4.1
   GDP + Reduced thioredoxin => DGDP + H2O + Oxidized thioredoxin  (cytosol)
   Genes: WP_017927792.1 or WP_017927986.1 or WP_017929315.1

84. Deoxyguanylate kinase (dGMP:ATP), EC 2.7.4.8
   ATP + DGMP <=> ADP + DGDP  (cytosol)
   Genes: WP_017928563.1

85. Nucleoside-diphosphate kinase (ATP:dGDP), EC 2.7.4.6
   ATP + DGDP <=> ADP + DGTP  (cytosol)
   Genes: WP_017929379.1

86. Nucleoside triphosphate pyrophosphorylase (dgtp), EC 3.6.1.19
   DGTP + H2O => DGMP + H+ + Diphosphate  (cytosol)
   Genes: WP_017929396.1 or WP_026147386.1

87. 5'-nucleotidase (dGMP), EC 3.1.3.89
   DGMP + H2O => Deoxyguanosine + Phosphate  (cytosol)
   Genes: WP_017927412.1 or WP_017929484.1

88. Nucleoside triphosphate tripolyhydrolase, EC 3.1.5.1
   DGTP + H2O => Deoxyguanosine + Inorganic triphosphate  (cytosol)
   Genes: WP_017929415.1

89. Ribonucleoside-diphosphate reductase (UDP), EC 1.17.4.1
   Reduced thioredoxin + UDP => DUDP + H2O + Oxidized thioredoxin  (cytosol)
   Genes: WP_017927792.1 or WP_017927986.1 or WP_017929315.1

90. DTMP kinase, EC 2.7.4.9
   ATP + DTMP <=> ADP + DTDP  (cytosol)
   Genes: WP_017927197.1

91. Nucleoside-diphosphate kinase (ATP:dTDP), EC 2.7.4.6
   ATP + DTDP <=> ADP + DTTP  (cytosol)
   Genes: WP_017929379.1

92. Nucleoside triphosphate pyrophosphorylase (dttp), EC 3.6.1.19
   DTTP + H2O => DTMP + H+ + Diphosphate  (cytosol)
   Genes: WP_017929396.1

93. 5'-nucleotidase (dTMP), EC 3.1.3.89
   DTMP + H2O => Phosphate + Thymidine  (cytosol)
   Genes: WP_017927412.1 or WP_017928164.1 or WP_017929484.1

94. Thymidine kinase (ATP:thymidine), EC 2.7.1.21
   ATP + Thymidine => ADP + DTMP + H+  (cytosol)
   Genes: WP_017928175.1

Genes: WP_017929484.1, WP_017928228.1, WP_017927688.1, WP_026147427.1, WP_017927258.1, WP_026147380.1, WP_026147299.1, WP_017928225.1, WP_017929700.1, WP_017927766.1, WP_017928563.1, WP_017927004.1, WP_017927039.1, WP_017927092.1, WP_017927323.1, WP_017927482.1, WP_017928716.1, WP_017929595.1, WP_051585567.1, WP_017927197.1, WP_017928175.1, WP_017928226.1, WP_017929261.1, WP_017929288.1, WP_026147326.1, WP_017928396.1, WP_017927015.1, WP_017929306.1, WP_017929307.1, WP_017929439.1, WP_017929379.1, WP_017928135.1, WP_017927412.1, WP_017928164.1, WP_017928094.1, WP_017928873.1, WP_017929396.1, WP_026147386.1, WP_017927815.1, WP_017929415.1, WP_017929253.1, WP_017927792.1, WP_017927986.1, WP_017929315.1, WP_017928695.1, WP_017928229.1